Pathway: Mismatch repair - Pseudomonas bambusae
KEGG pathway pbab03430
Organism: Pseudomonas bambusae (Prokaryotes > Bacteria > other Gammaproteobacteria > Pseudomonas)
Projected from a reference pathway through KEGG orthologs, so not all of it need apply to this organism.
Only part of this genome's gene assignments is listed here.
Class: Genetic Information Processing > Replication and repair

[Genes]
  sbcB (AAEO81_06625): exodeoxyribonuclease I [K01141; EC 3.1.11.1]
  ligB (AAEO81_02480): DNA ligase (NAD+) [K01972; EC 6.5.1.2]
  ligA (AAEO81_21280): DNA ligase (NAD+) [K01972; EC 6.5.1.2]
  dnaE (AAEO81_24650): DNA polymerase III subunit alpha [K02337; EC 2.7.7.7]
  dnaN (AAEO81_00845): DNA polymerase III subunit beta [K02338; EC 2.7.7.7]
  dnaX (AAEO81_21200): DNA polymerase III subunit gamma/tau [K02343; EC 2.7.7.7]
  mutS (AAEO81_24560): DNA mismatch repair protein MutS [K03555]
  mutL (AAEO81_27890): DNA mismatch repair protein MutL [K03572]
  xseA (AAEO81_25215): exodeoxyribonuclease VII large subunit [K03601; EC 3.1.11.6]
  recJ (AAEO81_25005): single-stranded-DNA-specific exonuclease [K07462; EC 3.1.-.-]
